IMP biosynthesis via de novo pathway in Exophiala xenobiotica

Class: Purine metabolism. Proteins placed by automatic annotation (unreviewed entries).

Sub-pathway: 5-amino-1-(5-phospho-D-ribosyl)imidazole from N(2)-formyl-N(1)-(5-phospho-D-ribosyl)glycinamide
Step 1 of 2: phosphoribosylformylglycinamidine synthase (EC 6.3.5.3). Genes: PV05_06605 (A0A0D2F2R7)
  N(2)-formyl-N(1)-(5-phospho-beta-D-ribosyl)glycinamide + L-glutamine + ATP + H2O = 2-formamido-N(1)-(5-O-phospho-beta-D-ribosyl)acetamidine + L-glutamate + ADP + phosphate + H(+) [RHEA:17129]
Step 2 of 2: phosphoribosylformylglycinamidine cyclo-ligase (EC 6.3.3.1); phosphoribosylamine--glycine ligase (EC 6.3.4.13). Genes: PV05_05320 (A0A0D2EPM6)
  2-formamido-N(1)-(5-O-phospho-beta-D-ribosyl)acetamidine + ATP = 5-amino-1-(5-phospho-beta-D-ribosyl)imidazole + ADP + phosphate + H(+) [RHEA:23032]
  5-phospho-beta-D-ribosylamine + glycine + ATP = N(1)-(5-phospho-beta-D-ribosyl)glycinamide + ADP + phosphate + H(+) [RHEA:17453]

Sub-pathway: 5-amino-1-(5-phospho-D-ribosyl)imidazole-4-carboxylate from 5-amino-1-(5-phospho-D-ribosyl)imidazole (carboxylase route)
Step 1 of 1: phosphoribosylaminoimidazole carboxylase (EC 4.1.1.21). Genes: PV05_03934 (A0A0D2DB44)
  5-amino-1-(5-phospho-D-ribosyl)imidazole-4-carboxylate + H(+) = 5-amino-1-(5-phospho-beta-D-ribosyl)imidazole + CO2 [RHEA:10792]

Sub-pathway: 5-amino-1-(5-phospho-D-ribosyl)imidazole-4-carboxamide from 5-amino-1-(5-phospho-D-ribosyl)imidazole-4-carboxylate
Step 2 of 2: adenylosuccinate lyase (EC 4.3.2.2). Genes: PV05_11107 (A0A0D2CHZ0)
  N(6)-(1,2-dicarboxyethyl)-AMP = fumarate + AMP [RHEA:16853]
  (2S)-2-[5-amino-1-(5-phospho-beta-D-ribosyl)imidazole-4-carboxamido]succinate = 5-amino-1-(5-phospho-beta-D-ribosyl)imidazole-4-carboxamide + fumarate [RHEA:23920]

Sub-pathway: N(1)-(5-phospho-D-ribosyl)glycinamide from 5-phospho-alpha-D-ribose 1-diphosphate
Step 1 of 2: amidophosphoribosyltransferase (EC 2.4.2.14). Genes: PV05_10390 (A0A0D2E8D6)
  5-phospho-beta-D-ribosylamine + L-glutamate + diphosphate = 5-phospho-alpha-D-ribose 1-diphosphate + L-glutamine + H2O [RHEA:14905]

Not placed at a step:
Other members. Genes: PV05_09450 (A0A0D2BEL8), PV05_03561 (A0A0D2C2Q2)
